Ammonia assimilation cycle

Organism: Lactuca sativa
Source: Plant Reactome R-LSA-1119443; GO: ammonia assimilation cycle (GO:0019676)

Inferred computationally, by protein orthology, from the curated rice pathway; names of forms and residue numbers follow that pathway's proteins.

Part of: Inorganic nutrients metabolism

Steps, following the curated links (steps without a link are placed after those that make their inputs):

1. Formation of L-Gln from L-Glu in plastid
Inputs: ATP + L-Glu + NH3
Outputs: ADP + L-Gln + Pi
Takes place in: plastid stroma
Enzyme or catalyst: gene-LSAT_5X77601, glutamine synthetase activity (EC 6.3.1.2)
Where:
  L-Glu = L-glutamate(1-)
  L-Gln = L-glutamine zwitterion
Followed by: step 2, step 3

2. Conversion of L-Gln to L-Glu catalyzed by NADH-GOGAT
Inputs: NADH + H+ + 2OG + L-Gln
Outputs: NAD+ + L-Glu
Takes place in: plastid stroma
Enzyme or catalyst: gene-LSAT_9X58201 [chloroplast stroma], glutamate synthase (NADH) activity (EC 1.4.1.14)
Where:
  2OG = 2-oxoglutarate(2-)

3. Conversion of L-Gln to L-Glu catalyzed by Fd-GOGAT
Inputs: 2OG + a reduced ferredoxin + L-Gln
Outputs: an oxidized ferredoxin + L-Glu
Takes place in: plastid stroma
Enzyme or catalyst: gene-LSAT_5X158001 [chloroplast stroma], glutamate synthase (ferredoxin) activity (EC 1.4.7.1)

4. Formation of L-Gln from L-Glu in cytosol
Inputs: NH3 + ATP + L-Glu
Outputs: ADP + L-Gln + Pi
Takes place in: cytosol
Enzyme or catalyst: Homologues of glutamate-ammonia ligase, glutamine synthetase activity (EC 6.3.1.2)
Where:
  Homologues of glutamate-ammonia ligase = any of gene-LSAT_2X68621, gene-LSAT_3X63880
Leads on, in another pathway, to: L-glutamine+2-oxaloglutarate+ 2 reduced ferredoxins->2 L-glutamate+2 oxidized ferredoxins (in Glutamate biosynthesis V); glutamate synthesis (NADH dependent) plastidic (in Glutamate biosynthesis IV)

Members (5): gene-LSAT_2X68621, gene-LSAT_3X63880, gene-LSAT_5X158001, gene-LSAT_5X77601, gene-LSAT_9X58201